MapMan bin: Chromatin organisation > post-translational histone modification > PRC1 bifunctional histone ubiquitination and methylation reader complex > core components > modification writer component RING1
Species: Phyllostachys edulis
Database: MapMan bin assignment (PLAZA 5.0)
Identifier: 12.3.6.1.2
Parent bin: Chromatin organisation > post-translational histone modification > PRC1 bifunctional histone ubiquitination and methylation reader complex > core components

Genes assigned to this bin (6):
PH02Gene02348 PH02Gene03892 PH02Gene21280 PH02Gene28632 PH02Gene38113 PH02Gene41621
